# Alanine, aspartate and glutamate metabolism - Bacillus kandeliae
KEGG pathway bkn00250
Organism: Bacillus kandeliae (Prokaryotes > Bacteria > Bacilli > Bacillus)
Derived from the reference map by orthology, which does not show that the pathway is active here.
Only part of this genome's gene assignments is listed here.
Class: Metabolism > Amino acid metabolism

Reactions
  4-Aminobutanoate <=> Succinate semialdehyde. 4-Aminobutanoate + 2-Oxoglutarate <=> Succinate semialdehyde + L-Glutamate (R01648, EC 2.6.1.19). Catalysed by 4-aminobutyrate aminotransferase / (S)-3-amino-2-methylpropionate transaminase / 5-aminovalerate transaminase: gabT (WDJ61_14570).
  L-Glutamate <=> Ammonia + 2-Oxoglutarate. L-Glutamate + NADP+ + H2O <=> 2-Oxoglutarate + Ammonia + NADPH + H+ (R00248, EC 1.4.1.13, 1.4.1.4). Catalysed by glutamate dehydrogenase (NADP+): gdhA (WDJ61_17695); glutamate synthase (NADPH) large chain: gltB (WDJ61_05355).
  L-Glutamine + 2-Oxoglutarate => L-Glutamate. 2 L-Glutamate + NADP+ <=> L-Glutamine + 2-Oxoglutarate + NADPH + H+ (R00114, EC 1.4.1.13). Catalysed by glutamate synthase (NADPH) large chain: gltB.
  L-Glutamate => L-Glutamine. ATP + L-Glutamate + Ammonia <=> ADP + Orthophosphate + L-Glutamine (R00253, EC 6.3.1.2). Catalysed by glutamine synthetase: glnA (WDJ61_05365), glnA (WDJ61_07385).
  L-Glutamine => Ammonia + L-Glutamate. L-Glutamine + H2O <=> L-Glutamate + Ammonia (R00256, EC 3.5.1.2, 6.3.5.5). Catalysed by carbamoyl-phosphate synthase large subunit: carB (WDJ61_06500); phosphoribosylformylglycinamidine synthase subunit PurQ / glutaminase: purQ (WDJ61_02670).
  L-Glutamine => Carbamoyl phosphate. 2 ATP + L-Glutamine + HCO3- + H2O <=> 2 ADP + Orthophosphate + L-Glutamate + Carbamoyl phosphate (R00575, EC 6.3.5.5). Catalysed by carbamoyl-phosphate synthase large subunit: carB.
  L-Glutamine => D-Glucosamine 6-phosphate. L-Glutamine + D-Fructose 6-phosphate <=> L-Glutamate + D-Glucosamine 6-phosphate (R00768, EC 2.6.1.16). Catalysed by glutamine---fructose-6-phosphate transaminase (isomerizing): glmS (WDJ61_01040).
  L-Glutamine => 5-Phosphoribosylamine. 5-Phosphoribosylamine + Diphosphate + L-Glutamate <=> L-Glutamine + 5-Phospho-alpha-D-ribose 1-diphosphate + H2O (R01072, EC 2.4.2.14). Catalysed by amidophosphoribosyltransferase: purF (WDJ61_02680).
  (S)-1-Pyrroline-5-carboxylate <=> L-Glutamate. (S)-1-Pyrroline-5-carboxylate + NAD+ + 2 H2O <=> L-Glutamate + NADH + H+ (R00707, EC 1.2.1.88). Catalysed by 1-pyrroline-5-carboxylate dehydrogenase: pruA (WDJ61_03555), pruA (WDJ61_14345).
  (S)-1-Pyrroline-5-carboxylate <=> L-Glutamate. (S)-1-Pyrroline-5-carboxylate + NADP+ + 2 H2O <=> L-Glutamate + NADPH + H+ (R00708, EC 1.2.1.88). Catalysed by 1-pyrroline-5-carboxylate dehydrogenase: pruA.
  Pyruvate => L-Alanine. L-Alanine + NAD+ + H2O <=> Pyruvate + Ammonia + NADH + H+ (R00396, EC 1.4.1.1). Catalysed by alanine dehydrogenase: ald (WDJ61_07515).
  L-Alanine => Pyruvate. L-Alanine + Glyoxylate <=> Pyruvate + Glycine (R00369, EC 2.6.1.44). Catalysed by alanine-glyoxylate transaminase / serine-glyoxylate transaminase / serine-pyruvate transaminase: WDJ61_08025.
  L-Aspartate <=> Oxaloacetate. L-Aspartate + 2-Oxoglutarate <=> Oxaloacetate + L-Glutamate (R00355, EC 2.6.1.1). Catalysed by aspartate aminotransferase: WDJ61_10940.
  L-Aspartate => Oxaloacetate. L-Aspartate + H2O + Oxygen <=> Oxaloacetate + Ammonia + Hydrogen peroxide (R00357, EC 1.4.3.16). Catalysed by L-aspartate oxidase: nadB (WDJ61_13010).
  L-Aspartate => Fumarate. L-Aspartate <=> Fumarate + Ammonia (R00490, EC 4.3.1.1). Catalysed by aspartate ammonia-lyase: aspA (WDJ61_03770).
  L-Aspartate <=> L-Asparagine. ATP + L-Aspartate + L-Glutamine + H2O <=> AMP + Diphosphate + L-Asparagine + L-Glutamate (R00578, EC 6.3.5.4). Catalysed by asparagine synthase (glutamine-hydrolysing): asnB (WDJ61_05370), asnB (WDJ61_07390).
  N6-(1,2-Dicarboxyethyl)-AMP => Fumarate. N6-(1,2-Dicarboxyethyl)-AMP <=> Fumarate + AMP (R01083, EC 4.3.2.2). Catalysed by adenylosuccinate lyase: purB (WDJ61_02655).
  L-Aspartate => N-Carbamoyl-L-aspartate. Carbamoyl phosphate + L-Aspartate <=> Orthophosphate + N-Carbamoyl-L-aspartate (R01397, EC 2.1.3.2). Catalysed by aspartate carbamoyltransferase catalytic subunit: WDJ61_06485.
  N-(L-Arginino)succinate => Fumarate. N-(L-Arginino)succinate <=> Fumarate + L-Arginine (R01086, EC 4.3.2.1). Catalysed by argininosuccinate lyase: argH (WDJ61_13685).
